Organism: Thermoflavifilum thermophilum. Proteins placed by automatic annotation (unreviewed entries).

Sub-pathway: L-proline from L-glutamate 5-semialdehyde
Step 1 of 1: pyrroline-5-carboxylate reductase (EC 1.5.1.2). Genes: proC (SAMN05660895_1332, A0A1I7NCI4)
  L-proline + NAD(+) = (S)-1-pyrroline-5-carboxylate + NADH + 2 H(+) [RHEA:14105]
  L-proline + NADP(+) = (S)-1-pyrroline-5-carboxylate + NADPH + 2 H(+) [RHEA:14109]

Not placed at a step:
Other members. Genes: SAMN05660895_0221 (A0A1I7MZW6)

Pathway: L-proline biosynthesis (amino-acid biosynthesis) in Thermoflavifilum thermophilum.
